Clusters of the STRING functional association network
Organism: Capsicum annuum

Regulation of PTEN gene transcription, and Histone-lysine N-methyltransferase, plant: T459_33866, T459_01490, T459_20755, T459_14455, T459_11718
C-terminus of histone H2A, and Nucleosome assembly protein (NAP): T459_26949, T459_27504, T459_24348, T459_14797, T459_05262
ATX3/4/5, ePHD domain, and Domain present in proteins, which are involved in regulation of nuclear pre-mRNA: T459_23589, T459_11503, T459_09589, T459_04301, T459_06089
Mixed, incl. HuR (ELAVL1) binds and stabilizes mRNA, and DNA replication-dependent chromatin assembly: T459_21544, T459_26743, T459_06444, T459_06653, T459_04777, T459_10475, T459_11749, T459_16119, T459_17713, T459_32649, T459_29647, T459_29496, T459_28418, T459_08835, T459_04223, T459_04371, T459_05583
Mixed, incl. DNA replication-dependent chromatin assembly, and Histone H4, conserved site: T459_21544, T459_26743, T459_06444, T459_06653, T459_16119, T459_32649, T459_29647, T459_29496, T459_28418, T459_04223, T459_05583
DNA replication-dependent chromatin assembly, and Histone H4, conserved site: T459_21544, T459_06653, T459_16119, T459_04223, T459_05583
Histone chaperone ASF1-like, and Chromatin regulator: T459_26743, T459_06444, T459_32649, T459_29496, T459_28418
HuR (ELAVL1) binds and stabilizes mRNA: T459_04777, T459_10475, T459_11749, T459_08835, T459_04371
Lysine degradation: T459_31172, T459_07807, T459_11560, T459_16902, T459_19688, T459_14891, T459_12435, T459_08508, T459_08715, T459_02748
Lysine degradation: T459_31172, T459_07807, T459_19688, T459_08508, T459_02748
Mixed, incl. Histone deacetylation, and Perinucleolar chromocenter: T459_32205, T459_28648, T459_32871, T459_29442, T459_04801, T459_06913, T459_06910, T459_08650, T459_14879, T459_07549, T459_18039, T459_20673, T459_34635, T459_34631, T459_34632, T459_33984, T459_33083, T459_32152, T459_31617, T459_30183, T459_30164, T459_30184, T459_31022, T459_31023, T459_31015, T459_28560, T459_28559, T459_28556, T459_28558, T459_24940, T459_24939, T459_22648, T459_22653, T459_22649, T459_23228, T459_21302, T459_19979, T459_19978, T459_16528, T459_17134, T459_18494, T459_14045, T459_12087, T459_12374, T459_12398, T459_12707, T459_10131, T459_10448, T459_10823, T459_04219, T459_04951, T459_05447, T459_06915, T459_06912, T459_06914, T459_06911
Mixed, incl. Histone deacetylation, and Perinucleolar chromocenter: T459_32205, T459_28648, T459_32871, T459_29442, T459_04801, T459_06913, T459_06910, T459_08650, T459_14879, T459_07549, T459_18039, T459_20673, T459_34635, T459_34631, T459_34632, T459_33984, T459_33083, T459_32152, T459_31617, T459_30183, T459_30184, T459_31022, T459_31023, T459_31015, T459_28560, T459_28559, T459_28556, T459_28558, T459_24940, T459_22648, T459_22653, T459_23228, T459_21302, T459_19979, T459_16528, T459_17134, T459_18494, T459_14045, T459_12087, T459_12374, T459_12398, T459_12707, T459_10131, T459_10448, T459_10823, T459_04219, T459_04951, T459_05447, T459_06912, T459_06914, T459_06911
Mixed, incl. Histone deacetylation, and Perinucleolar chromocenter: T459_32205, T459_28648, T459_32871, T459_29442, T459_06913, T459_06910, T459_08650, T459_14879, T459_07549, T459_18039, T459_20673, T459_34635, T459_34631, T459_34632, T459_33984, T459_33083, T459_32152, T459_31617, T459_30183, T459_30184, T459_31022, T459_31023, T459_31015, T459_28560, T459_28559, T459_28556, T459_28558, T459_24940, T459_23228, T459_21302, T459_19979, T459_16528, T459_17134, T459_18494, T459_14045, T459_12087, T459_12398, T459_12707, T459_10131, T459_10448, T459_10823, T459_04219, T459_04951, T459_05447, T459_06912, T459_06911
Mixed, incl. Histone deacetylase activity, and Perinucleolar chromocenter: T459_32205, T459_28648, T459_32871, T459_29442, T459_08650, T459_14879, T459_07549, T459_18039, T459_20673, T459_34635, T459_34631, T459_34632, T459_33984, T459_33083, T459_32152, T459_30183, T459_30184, T459_31022, T459_31023, T459_31015, T459_28560, T459_28559, T459_28556, T459_28558, T459_24940, T459_23228, T459_21302, T459_19979, T459_16528, T459_17134, T459_18494, T459_14045, T459_12087, T459_12398, T459_10131, T459_10448, T459_10823, T459_04219, T459_04951, T459_05447, T459_06912
Mixed, incl. Histone deacetylase activity, and HDACs deacetylate histones: T459_32205, T459_28648, T459_32871, T459_29442, T459_08650, T459_14879, T459_07549, T459_18039, T459_20673, T459_34635, T459_34631, T459_34632, T459_33984, T459_33083, T459_32152, T459_30183, T459_30184, T459_31022, T459_31023, T459_31015, T459_28560, T459_28559, T459_28556, T459_23228, T459_21302, T459_16528, T459_17134, T459_18494, T459_12087, T459_12398, T459_10131, T459_10448, T459_10823, T459_04219, T459_04951, T459_05447
Mixed, incl. Histone deacetylase activity, and HDACs deacetylate histones: T459_32205, T459_28648, T459_32871, T459_29442, T459_08650, T459_14879, T459_07549, T459_18039, T459_34631, T459_33984, T459_33083, T459_32152, T459_30183, T459_30184, T459_31022, T459_31023, T459_31015, T459_28560, T459_28559, T459_21302, T459_16528, T459_17134, T459_18494, T459_12087, T459_12398, T459_10131, T459_10448, T459_10823, T459_04219, T459_04951, T459_05447
Histone deacetylase activity, and HDACs deacetylate histones: T459_32205, T459_28648, T459_32871, T459_08650, T459_07549, T459_18039, T459_33984, T459_33083, T459_32152, T459_30183, T459_30184, T459_31022, T459_31023, T459_31015, T459_21302, T459_16528, T459_17134, T459_18494, T459_12087, T459_12398, T459_10131, T459_10448, T459_10823, T459_04219, T459_04951, T459_05447
Histone deacetylase activity, and ARID DNA-binding domain superfamily: T459_32205, T459_28648, T459_32871, T459_08650, T459_07549, T459_18039, T459_33984, T459_33083, T459_32152, T459_31022, T459_31023, T459_31015, T459_16528, T459_18494, T459_12087, T459_12398, T459_10131, T459_10448, T459_10823, T459_04219, T459_05447
Histone deacetylase domain, and ARID DNA-binding domain: T459_28648, T459_08650, T459_33984, T459_33083, T459_31022, T459_31015, T459_16528, T459_18494, T459_12087, T459_10131, T459_10448
Mixed, incl. Detection of temperature stimulus, and Histone H4: T459_33083, T459_31015, T459_16528, T459_18494, T459_10131
Mixed, incl. Histone deacetylase activity, and MRG domain: T459_32205, T459_07549, T459_18039, T459_32152, T459_12398, T459_05447
Mixed, incl. Pathogenesis-related homeodomain protein, PHD finger, and Sin3, C-terminal: T459_19230, T459_27494, T459_25544, T459_04088, T459_04973
Pre-SET motif, and Methylated histone binding: T459_08045, T459_35778, T459_35386, T459_33136, T459_32691, T459_32695, T459_31718, T459_29700, T459_25915, T459_19085, T459_18465, T459_07659, T459_07771, T459_08234, T459_08447, T459_04684, T459_02324
Pre-SET motif, and Methylated histone binding: T459_08045, T459_35778, T459_33136, T459_32695, T459_29700, T459_25915, T459_18465, T459_07659, T459_08234, T459_04684, T459_02324
Mixed, incl. Histone-lysine N-methyltransferase SUVR4/SUVR1/SUVR2, and SET and RING finger associated domain. Domain of unknown function in SET domain containing proteins and in Deinococcus radiodurans DRA1533.: T459_35778, T459_33136, T459_32695, T459_29700, T459_18465, T459_02324
Mixed, incl. Histone-lysine N-methyltransferase SUVR4/SUVR1/SUVR2, and Histone-lysine N-methyltransferase Set1-like: T459_08045, T459_25915, T459_07659, T459_08234, T459_04684
NuA4 histone acetyltransferase complex, and INO80-type complex: T459_23302, T459_24153, T459_06257, T459_06033, T459_12731, T459_12908, T459_14821, T459_11529, T459_16367, T459_15953, T459_34637, T459_34284, T459_32799, T459_32794, T459_32663, T459_32709, T459_29193, T459_28175, T459_28176, T459_28344, T459_28779, T459_25492, T459_23519, T459_23520, T459_23902, T459_24447, T459_22249, T459_18689, T459_19374, T459_20039, T459_20519, T459_21030, T459_18423, T459_13617, T459_14020, T459_15541, T459_11501, T459_13041, T459_07796, T459_07853, T459_08862, T459_09019, T459_09088, T459_04182, T459_04273, T459_04480, T459_04524, T459_06256, T459_01825, T459_02743
Swr1 complex, and DNA Damage Recognition in GG-NER: T459_23302, T459_24153, T459_12731, T459_14821, T459_11529, T459_16367, T459_15953, T459_34284, T459_32799, T459_32794, T459_32663, T459_28175, T459_28176, T459_28344, T459_28779, T459_23520, T459_24447, T459_18689, T459_19374, T459_21030, T459_18423, T459_13617, T459_14020, T459_15541, T459_11501, T459_07853, T459_09019, T459_09088, T459_04182, T459_01825, T459_02743
Swr1 complex, and DNA-binding domain: T459_24153, T459_12731, T459_11529, T459_16367, T459_15953, T459_34284, T459_32799, T459_32794, T459_32663, T459_28176, T459_28779, T459_24447, T459_18689, T459_21030, T459_13617, T459_14020, T459_15541, T459_11501, T459_07853, T459_09019, T459_09088, T459_04182, T459_01825, T459_02743
Mixed, incl. RuvB-like, and DNA-binding domain: T459_16367, T459_15953, T459_34284, T459_32794, T459_28176, T459_28779, T459_13617, T459_07853, T459_09019, T459_01825
Mixed, incl. DNA-binding domain, and Vps72/YL1, C-terminal: T459_16367, T459_15953, T459_28779, T459_13617, T459_07853
Swr1 complex: T459_24153, T459_12731, T459_11529, T459_32799, T459_18689, T459_14020, T459_15541, T459_11501, T459_09088, T459_02743
Histone exchange: T459_24153, T459_11529, T459_14020, T459_09088, T459_02743
Mixed, incl. HSA domain, and Microspherule protein 1: T459_23302, T459_28175, T459_28344, T459_23520, T459_19374
NuA4 histone acetyltransferase complex, and MOZ/SAS family: T459_06257, T459_06033, T459_12908, T459_34637, T459_32709, T459_29193, T459_23902, T459_22249, T459_20039, T459_20519, T459_13041, T459_07796, T459_08862, T459_04273, T459_04524, T459_06256
Mixed, incl. Enhancer of polycomb protein, and YEATS family: T459_06033, T459_12908, T459_34637, T459_32709, T459_23902, T459_20039, T459_13041, T459_07796, T459_04273, T459_04524, T459_06256
Mixed, incl. MRG domain, and YEATS family: T459_06033, T459_12908, T459_32709, T459_23902, T459_13041, T459_07796
Enhancer of polycomb protein, and YEATS family: T459_34637, T459_20039, T459_04273, T459_04524, T459_06256
SNF2, N-terminal: T459_31426, T459_31653, T459_21820, T459_16798, T459_11086, T459_08587, T459_10954, T459_04305, T459_00799, T459_01548, T459_01575
Mixed, incl. SLIDE domain, and Regulation of miRNA maturation: T459_31653, T459_21820, T459_16798, T459_08587, T459_04305, T459_01575
